One subsystem of EMBL GEMs Desulfovibrio africanus str Walvis Bay, a genome-scale metabolic model of Desulfovibrio africanus str Walvis Bay: 3 reactions and 6 genes.
The model file names no subsystems; reactions are grouped by the subsystem or pathway that their identifiers have in BiGG, VMH, KEGG or MetaCyc, so a group may be only a fragment of its pathway.

1. Gamma-hydroxybutyrate dehydrogenase (NADPH), EC 1.1.1.-, 1.1.1.
   H+ + NADPH + Succinic semialdehyde <-> Gamma-hydroxybutyrate + NADP+  (cytosol)
   Genes: WP_014260770.1

2. Inositol 2-dehydrogenase, EC 1.1.1.18
   Myo-Inositol + NAD+ -> H+ + NADH + 2-Inosose  (cytosol)
   Genes: WP_005989211.1

3. 2-ketoglutarate ferredoxin oxidoreductase
   2-Oxoglutarate + CoA + Ferredoxin (oxidized form 4:2) -> CO2 + H+ + Succinyl-CoA + Ferredoxin (reduced form 4:2)  (cytosol)
   Genes: WP_005984291.1 and WP_014261596.1 and WP_014261597.1 and WP_014261598.1

Genes: WP_014260770.1, WP_005989211.1, WP_005984291.1, WP_014261596.1, WP_014261597.1, WP_014261598.1

Subsystem: Central Metabolism